L-lysine biosynthesis via DAP pathway in Flagellimonas maritima

Class: Amino-acid biosynthesis. Proteins placed by automatic annotation (unreviewed entries).

Sub-pathway: (S)-tetrahydrodipicolinate from L-aspartate
Step 1 of 4: aspartate kinase (EC 2.7.2.4). Genes: lysC (HME9304_01894, A0A2Z4LT36)
  L-aspartate + ATP = 4-phospho-L-aspartate + ADP [RHEA:23776]
Step 1 of 4: aspartate kinase (EC 2.7.2.4); homoserine dehydrogenase (EC 1.1.1.3). Genes: metX (HME9304_02247, A0A2Z4LTH6), HME9304_02763 (A0A2Z4LV83)
  L-aspartate + ATP = 4-phospho-L-aspartate + ADP [RHEA:23776]
  L-homoserine + NAD(+) = L-aspartate 4-semialdehyde + NADH + H(+) [RHEA:15757]
  L-homoserine + NADP(+) = L-aspartate 4-semialdehyde + NADPH + H(+) [RHEA:15761]
Step 2 of 4: aspartate-semialdehyde dehydrogenase (EC 1.2.1.11). Genes: asd (HME9304_01436, A0A2Z4LRC8)
  L-aspartate 4-semialdehyde + phosphate + NADP(+) = 4-phospho-L-aspartate + NADPH + H(+) [RHEA:24284]
Step 3 of 4: 4-hydroxy-tetrahydrodipicolinate synthase (EC 4.3.3.7). Genes: dapA (HME9304_03410, A0A2Z4LYH5)
  L-aspartate 4-semialdehyde + pyruvate = (2S,4S)-4-hydroxy-2,3,4,5-tetrahydrodipicolinate + H2O + H(+) [RHEA:34171]
Step 4 of 4: 4-hydroxy-tetrahydrodipicolinate reductase (EC 1.17.1.8). Genes: dapB (HME9304_00302, A0A2Z4LP47)
  (S)-2,3,4,5-tetrahydrodipicolinate + NAD(+) + H2O = (2S,4S)-4-hydroxy-2,3,4,5-tetrahydrodipicolinate + NADH + H(+) [RHEA:35323]
  (S)-2,3,4,5-tetrahydrodipicolinate + NADP(+) + H2O = (2S,4S)-4-hydroxy-2,3,4,5-tetrahydrodipicolinate + NADPH + H(+) [RHEA:35331]

Sub-pathway: DL-2,6-diaminopimelate from LL-2,6-diaminopimelate
Step 1 of 1: diaminopimelate epimerase (EC 5.1.1.7). Genes: dapF (HME9304_00007, A0A2Z4LMR8)
  (2S,6S)-2,6-diaminopimelate = meso-2,6-diaminopimelate [RHEA:15393]

Sub-pathway: L-lysine from DL-2,6-diaminopimelate
Step 1 of 1: diaminopimelate decarboxylase (EC 4.1.1.20). Genes: lysA (HME9304_00417, A0A2Z4LNW2)
  meso-2,6-diaminopimelate + H(+) = L-lysine + CO2 [RHEA:15101]
